Organism: Rhodanobacter glycinis. Proteins placed by automatic annotation (unreviewed entries).

Member: cytochrome-c oxidase (EC 7.1.1.9). Genes: SAMN05192579_10356 (A0A1I3ZQA4), SAMN05192579_104116 (A0A1I4ASC7), ctaD (EAH88_14290, A0A502C381), ccoN (EAH88_14845, A0A502FLU1)
  4 Fe(II)-[cytochrome c] + O2 + 8 H(+)(in) = 4 Fe(III)-[cytochrome c] + 2 H2O + 4 H(+)(out) [RHEA:11436]
Other members. Genes: SAMN05192579_10353 (A0A1I3ZQF2), ccoP (EAH88_14830, A0A502BZS7)

Pathway: oxidative phosphorylation (energy metabolism) in Rhodanobacter glycinis.
